Pathway: Sulfur metabolism - Methanobrevibacter olleyae
KEGG pathway mol00920
Organism: Methanobrevibacter olleyae (Prokaryotes > Archaea > Methanobacteriota > Methanobrevibacter)
Projected from a reference pathway through KEGG orthologs, so not all of it need apply to this organism.
Class: Metabolism > Energy metabolism

Cysteine biosynthesis, serine => cysteine (module M00021, complete in this genome):
(1) L-Serine => O-Acetyl-L-serine. L-Serine + Acetyl-CoA <=> O-Acetyl-L-serine + CoA (R00586, EC 2.3.1.30). Catalysed by serine O-acetyltransferase: YLM1_1059.
(2) O-Acetyl-L-serine + Hydrogen sulfide => L-Cysteine. O-Acetyl-L-serine + Hydrogen sulfide <=> L-Cysteine + Acetate (R00897, EC 2.5.1.47). Catalysed by cysteine synthase: YLM1_1723, YLM1_1060.

Further reactions:
- L-Homoserine => O-Succinyl-L-homoserine. Succinyl-CoA + L-Homoserine <=> CoA + O-Succinyl-L-homoserine (R01777, EC 2.3.1.46). Catalysed by homoserine O-acetyltransferase/O-succinyltransferase: YLM1_0269, YLM1_0680.

Other genes on the map:
- YLM1_0508: nitrate/sulfonate/bicarbonate ABC transporter substrate-binding protein [K15553]
- YLM1_0509: nitrate/sulfonate/bicarbonate ABC transporter permease protein [K15554]
- YLM1_0510: nitrate/sulfonate/bicarbonate ABC transporter ATP-binding protein [K15555; EC 7.6.2.14]

Modules complete in this genome:
- Cysteine biosynthesis, serine => cysteine (M00021)
